L-phenylalanine biosynthesis in Halalkalibacterium halodurans C-125

Class: Amino-acid biosynthesis. Proteins placed by automatic annotation (unreviewed entries).

Sub-pathway: phenylpyruvate from prephenate
Step 1 of 1: prephenate dehydratase (EC 4.2.1.51). Genes: pheA (Q9KDJ8)
  prephenate + H(+) = 3-phenylpyruvate + CO2 + H2O [RHEA:21648]
